TGF-beta signaling pathway - Micropterus salmoides (largemouth bass)
KEGG pathway msam04350
Organism: Micropterus salmoides (largemouth bass) (Eukaryotes > Animals > Fishes > other Teleostei)
Projected from a reference pathway through KEGG orthologs, so not all of it need apply to this organism.
Class: Environmental Information Processing > Signal transduction

The transforming growth factor-beta (TGF-beta) family members, which include TGF-betas, activins and bone morphogenetic proteins (BMPs), are structurally related secreted cytokines found in species ranging from worms and insects to mammals. A wide spectrum of cellular functions such as proliferation, apoptosis, differentiation and migration are regulated by TGF-beta family members. TGF-beta family member binds to the Type II receptor and recruits Type I, whereby Type II receptor phosphorylates and activates Type I. The Type I receptor, in turn, phosphorylates receptor-activated Smads ( R-Smads: Smad1, Smad2, Smad3, Smad5, and Smad8). Once phosphorylated, R-Smads associate with the co-mediator Smad, Smad4, and the heteromeric complex then translocates into the nucleus. In the nucleus, Smad complexes activate specific genes through cooperative interactions with other DNA-binding and coactivator (or co-repressor) proteins.

Interactions and regulation (reference wiring, genes placed by orthology):
* bmp16 group (bmp16, admp, bmp2b, bmp4, bmp6, 119916133 [BMP2]) activates bmpr1ba group (bmpr1ba, bmpr1bb, acvr1l, 119911452 [BMPR1A], 119904033 [ACVR1]).
* bmpr1ba group activates smad1/smad5/smad9 by phosphorylation.
* bmpr1ba group binds bmpr2b group (bmpr2b, acvr2aa, acvr2ab, 119903610 [BMPR2]) and the complex of 119881913 [HJV]/119898229 [HJV] + neo1a.
* inhbb/119885930 [INHBB]/119909065 [INHBB] activates bmpr1ba group.
* The complex of smad10a group (smad10a, smad4a, 119887885 [SMAD4], 119891427 [SMAD4], 119898232 [SMAD4]) + smad1/smad5/smad9 induces expression of hamp group (hamp, 119897995 [HAMP], 119897996 [HAMP], 119897997 [HAMP], 119897998 [HAMP]).
* The complex of Fe3+ + tfa activates tfr1a/tfr1b/119887120 [TFRC].
* tfr1a/tfr1b/119887120 [TFRC] activates tfr2.
* tfr2 binds 119881913 [HJV]/119898229 [HJV].
* Fe3+ binds tfa.
* neo1a binds 119881913 [HJV]/119898229 [HJV].
* rgma/rgmd/rgmb binds bmpr1ba group.
* smad1/smad5/smad9 activates smad10a group.
* grem1a/grem1b/grem2a inhibits admp group (bmp16, admp, bmp2b, bmp4, bmp5, bmp6, bmp7b, bmp8a, gdf5, gdf6a, gdf6b, amh, 119916133 [BMP2], 119885515 [BMP7]).
* admp group activates bmpr2b/119903610 [BMPR2].
* nbl1 inhibits admp group.
* chrd inhibits admp group.
* bmp2b group (bmp16, admp, bmp2b, bmp4, 119916133 [BMP2]) activates bmpr1ba group.
* nog2 group (nog2, nog3, 119894737 [NOG], 119898485 [NOG]) inhibits admp group.
* bambia inhibits bmpr1ba group.
* The complex of smad10a group + smad1/smad5/smad9 induces expression of id1 group (id1, id2a, id3, id4).
* mapk3/mapk1 inhibits smad1/smad5/smad9 and smad2 group (smad2, smad3a, smad3b, 119891755 [SMAD2]).
* smad2 group activates smad10a group.
* thbs1b/119910151 [THBS1] inhibits ltbp1.
* ltbp1 inhibits tgfb1a group (tgfb1a, tgfb5, tgfb2, tgfb3, 119909133 [TGFB3]).
* tgfb1a group activates tgfbr2b/tgfbr2l/119907257 [TGFBR2].
* tgfbr2b/tgfbr2l/119907257 [TGFBR2] activates rhoab group (rhoab, 119885543 [RHOA], 119886229 [RHOA], 119904984 [RHOA], 119905430 [RHOA]) and ppp2r1bb group (ppp2r1bb, ppp2cab, 119888909 [PPP2C], 119891592 [PPP2C]).
* ppp2r1bb group activates rps6kb1b/rps6kb1a/119899805 [RPS6KB] by dephosphorylation.
* rhoab group activates rock1.
* dcn/119882172 [DCN] inhibits tgfb1a group.
* tnfa/119897144 [TNF] indirectly activates smad6b/smad7/119890561 [SMAD6].
* smad6b/smad7/119890561 [SMAD6] inhibits smad2 group and smad1/smad5/smad9.
* smad6b/smad7/119890561 [SMAD6] binds smurf1/119883833 [SMURF]/119899331 [SMURF].
* smurf1/119883833 [SMURF]/119899331 [SMURF] inhibits the complex of tgfbr2b/tgfbr2l/119907257 [TGFBR2] + tgfbr1b.
* bambia inhibits tgfbr1b.
* tgfbr1b activates smad2 group by phosphorylation.
* zfyve9b/zfyve9a/zfyve16 dissociates from smad2 group.
* The complex of smad10a group + smad2 group activates the complex of tfdp1a/119882035 [TFDP1] + e2f4/e2f5/119890105 [E2F4_5] + rbl1.
* The complex of tfdp1a/119882035 [TFDP1] + e2f4/e2f5/119890105 [E2F4_5] + rbl1 represses expression of mych/myca/119902666 [MYC].
* mych/myca/119902666 [MYC] inhibits cdkn2.
* The complex of skp1 + 119896622 [CUL1] + rbx1 inhibits smad2 group.
* skib/skia binds the complex of ncor1 + skila + 119907183 [HDAC1_2]/119909029 [HDAC1_2]/119910104 [HDAC1_2] + sin3aa/119889934 [SIN3A].
* The complex of skib/skia + ncor1 + skila + 119907183 [HDAC1_2]/119909029 [HDAC1_2]/119910104 [HDAC1_2] + sin3aa/119889934 [SIN3A] inhibits smad10a group.
* fmoda/fmodb/zgc:113307 inhibits tgfb1a group.
* emp3a/119905639 [EMP3] binds tgfbr2b/tgfbr2l/119907257 [TGFBR2].
* lrrc32/nrros/119888380 [LRRC32] activates tgfb1a group by binding.
* tgif1/119886945 [TGIF2] inhibits smad2 group.
* The complex of sp1 + ep300b group (ep300b, crebbpb, crebbpa, ep300a) induces expression of cdkn2.
* fsta inhibits inhbaa group (inhbaa, inhbab, inhbb, 119885930 [INHBB], 119909065 [INHBB]).
* inhbaa group activates acvr2aa group (acvr2aa, acvr2ab, 119897268 [ACVR2B], 119901828 [ACVR2B]).
* inhbaa group inhibits tgfb1a group and spaw/119887503 [NODAL]/119914826 [NODAL].
* spaw/119887503 [NODAL]/119914826 [NODAL] activates acvr2aa group.
* lft1 inhibits tgfb1a group and spaw/119887503 [NODAL]/119914826 [NODAL].
* bambia inhibits acvr1l group (acvr1l, acvr1ba, 119904033 [ACVR1], 119885701 [ACVR1B]).
* acvr1l group activates smad2 group by phosphorylation.
* acvr1ba/119885701 [ACVR1B]/119904031 [ACVR1C] activates smad2 group by phosphorylation.
* The complex of smad10a group + smad2 group induces expression of pitx2.

Genes:
* 119881913: hemojuvelin [K23100]
* mych (119882023): myelocytomatosis oncogene homolog [K04377]
* 119882035: transcription factor Dp-1-like [K04683]
* 119882172: decorin [K04660]
* chrd (119882263): chordin isoform X1 [K04657]
* ppp2r1bb (119882311): serine/threonine-protein phosphatase 2A 65 kDa regulatory subunit A beta isoform [K03456]
* rps6kb1b (119882554): LOW QUALITY PROTEIN: ribosomal protein S6 kinase beta-1 [K04688; EC 2.7.11.1]
* tgfb1a (119882881): transforming growth factor, beta 1a [K13375]
* bmp16 (119883176): bone morphogenetic protein 16 [K21283]
* 119883833: E3 ubiquitin-protein ligase SMURF2 [K04678; EC 2.3.2.26]
* rbx1 (119884920): E3 ubiquitin-protein ligase RBX1 [K03868; EC 2.3.2.32]
* ep300b (119884942): histone acetyltransferase p300 isoform X1 [K04498; EC 2.3.1.48]
* smurf1 (119885091): E3 ubiquitin-protein ligase SMURF1 isoform X1 [K04678; EC 2.3.2.26]
* 119885515: bone morphogenetic protein 7 [K16621]
* 119885543: rho-related GTP-binding protein RhoA-D [K04513]
* emp3a (119885655): epithelial membrane protein 3 [K26257]
* 119885701: activin receptor type-1B-like [K13567; EC 2.7.11.30]
* sp1 (119885812): transcription factor Sp1 [K04684]
* 119885930: inhibin beta B chain [K22687]
* nbl1 (119886227): neuroblastoma suppressor of tumorigenicity 1 isoform X1 [K19558]
* 119886229: rho-related GTP-binding protein RhoA-B-like [K04513]
* rbl1 (119886258): retinoblastoma-like protein 1 [K04681]
* mapk3 (119886325): mitogen-activated protein kinase 3 [K04371; EC 2.7.11.24]
* skib (119886367): v-ski avian sarcoma viral oncogene homolog b isoform X1 [K26503]
* fmoda (119886542): fibromodulin a [K08121]
* id1 (119886563): DNA-binding protein inhibitor ID-1 [K04680]
* gdf5 (119886677): growth/differentiation factor 5 [K04664]
* zgc:113307 (119886890): lumican isoform X1 [K08121]
* 119886945: flocculation protein FLO11 [K19553]
* 119887120: transferrin receptor [K06503]
* 119887503: nodal [K04666]
* 119887885: mothers against decapentaplegic homolog 4 [K04501]
* 119888380: transforming growth factor beta activator LRRC32 [K26316]
* smad5 (119888841): mothers against decapentaplegic homolog 5 [K16790]
* 119888909: serine/threonine-protein phosphatase 2A catalytic subunit alpha isoform-like [K04382; EC 3.1.3.16]
* tgfb5 (119889077): transforming growth factor beta-2 proprotein [K13376]
* pitx2 (119889343): pituitary homeobox 2 isoform X1 [K04686]
* crebbpb (119889798): CREB binding protein b isoform X1 [K04498; EC 2.3.1.48]
* neo1a (119889827): neogenin 1a isoform X1 [K06766]
* 119889934: paired amphipathic helix protein Sin3a [K11644]
* smad3a (119890083): mothers against decapentaplegic homolog 3a [K23605]
* 119890105: transcription factor E2F4-like [K04682]
* fbn1 (119890205): LOW QUALITY PROTEIN: fibrillin-1 [K06825]
* 119890561: mothers against decapentaplegic homolog 6 [K04677]
* 119890788: thrombospondin type-1 domain-containing protein 4 [K23377]
* mapk1 (119891295): mitogen-activated protein kinase 1 [K04371; EC 2.7.11.24]
* bmpr1ba (119891347): bone morphogenetic protein receptor type-1B [K13578; EC 2.7.11.30]
* 119891427: mothers against decapentaplegic homolog 4 [K04501]
* 119891592: serine/threonine-protein phosphatase 2A catalytic subunit beta isoform [K04382; EC 3.1.3.16]
* 119891755: mothers against decapentaplegic homolog 2 [K04500]
* spaw (119891900): southpaw [K04666]
* rgmb (119892235): RGM domain family member B [K06847]
* fsta (119892396): follistatin-A isoform X1 [K04661]
* smad6b (119893246): mothers against decapentaplegic homolog 6b [K04677]
* rgma (119893348): repulsive guidance molecule A [K23096]
* smad3b (119893375): mothers against decapentaplegic homolog 3b [K23605]
* e2f4 (119893941): transcription factor E2F4 isoform X1 [K04682]
* sin3aa (119893958): SIN3 transcription regulator family member Aa isoform X1 [K11644]
* 119894737: noggin [K04658]
* smad9 (119895177): mothers against decapentaplegic homolog 9 [K16791]
* ncor1 (119895296): LOW QUALITY PROTEIN: nuclear receptor corepressor 1 [K04650]
* rps6kb1a (119895400): ribosomal protein S6 kinase beta-1 isoform X1 [K04688; EC 2.7.11.1]
* lrrc32 (119895465): transforming growth factor beta activator LRRC32 [K26316]
* skp1 (119895680): S-phase kinase-associated protein 1 [K03094]
* ppp2cab (119895758): serine/threonine-protein phosphatase 2A catalytic subunit alpha isoform [K04382; EC 3.1.3.16]
* 119896622: cullin-1 [K03347]
* tgfb2 (119896887): transforming growth factor beta-2 proprotein [K13376]
* inhbaa (119897052): inhibin subunit beta Aa [K04667]
* 119897144: tumor necrosis factor superfamily, member 2 [K03156]
* hamp (119897237): hepcidin [K23106]
* 119897268: activin receptor type-2B-like isoform X1 [K13596; EC 2.7.11.30]
* 119897995: hepcidin [K23106]
* 119897996: hepcidin [K23106]
* 119897997: hepcidin [K23106]
* 119897998: hepcidin [K23106]
* gdf6a (119898009): growth/differentiation factor 6-A [K20012]
* id4 (119898089): DNA-binding protein inhibitor ID-4 [K17695]
* tgfbr2b (119898112): TGF-beta receptor type-2 [K04388; EC 2.7.11.30]
* 119898229: hemojuvelin [K23100]
* 119898232: mothers against decapentaplegic homolog 4 [K04501]
* 119898485: noggin [K04658]
* smad1 (119898861): mothers against decapentaplegic homolog 1 [K04676]
* cdkn2 (119898939): cyclin-dependent kinase 4 inhibitor B [K04685]
* 119899092: thrombospondin type-1 domain-containing protein 4 [K23377]
* 119899331: E3 ubiquitin-protein ligase SMURF2-like isoform X1 [K04678; EC 2.3.2.26]
* crebbpa (119899431): CREB-binding protein isoform X1 [K04498; EC 2.3.1.48]
* 119899805: ribosomal protein S6 kinase beta-2-like [K04688; EC 2.7.11.1]
* zfyve9b (119900820): zinc finger FYVE domain-containing protein 9 [K04679]
* amh (119900870): muellerian-inhibiting factor [K04665]
* rgmd (119900898): RGM domain family, member D [K23096]
* bmpr2b (119901066): bone morphogenetic protein receptor type-2 [K04671; EC 2.7.11.30]
* 119901828: activin receptor type-2B-like [K13596; EC 2.7.11.30]
* skila (119901877): ski-like protein isoform X1 [K18499]
* e2f5 (119901889): transcription factor E2F5 [K04682]
* rock1 (119901969): rho-associated protein kinase 1 isoform X1 [K04514; EC 2.7.11.39]
* tfa (119902102): transferrin-a [K14736]
* tfr1a (119902413): transferrin receptor 1a [K06503]
* 119902666: transcriptional regulator Myc-1-like [K04377]
* inhbab (119902753): inhibin subunit beta Ab [K04667]
* zfyve9a (119902840): zinc finger FYVE domain-containing protein 9 isoform X1 [K04679]
* admp (119903030): bone morphogenetic protein 2 [K21283]
* inhbb (119903469): inhibin beta B chain [K22687]
* 119903610: bone morphogenetic protein receptor type-2-like [K04671; EC 2.7.11.30]
* acvr2aa (119903741): activin receptor type-2A [K04670; EC 2.7.11.30]
* tgfbr2l (119903766): TGF-beta receptor type-2 isoform X1 [K04388; EC 2.7.11.30]
* 119904031: activin receptor type-1C [K13568; EC 2.7.11.30]
* 119904033: activin receptor type-1-like [K04675; EC 2.7.11.30]
* tfdp1a (119904272): transcription factor Dp-1a [K04683]
* 119904984: rho-related GTP-binding protein RhoA-C [K04513]
* acvr2ab (119905275): activin receptor type-2A [K04670; EC 2.7.11.30]
* bmp7b (119905306): bone morphogenetic protein 7b isoform X1 [K16621]
* 119905430: rho-related GTP-binding protein RhoA-C-like [K04513]
* acvr1ba (119905633): activin A receptor type 1Ba [K13567; EC 2.7.11.30]
* 119905639: epithelial membrane protein 3 [K26257]
* rhoab (119905729): rho-related GTP-binding protein RhoA-B [K04513]
* tgfbr1b (119905834): TGF-beta receptor type-1b [K04674; EC 2.7.11.30]
* skia (119905991): v-ski avian sarcoma viral oncogene homolog a [K26503]
* fmodb (119906160): fibromodulin [K08121]
* 119906549: thrombospondin type-1 domain-containing protein 4 [K23377]
* bambia (119906559): BMP and activin membrane-bound inhibitor (Xenopus laevis) homolog a [K10162]
* tnfa (119906688): tumor necrosis factor a (TNF superfamily, member 2) [K03156]
* gdf6b (119906712): growth/differentiation factor 6-B [K20012]
* bmp8a (119906838): bone morphogenetic protein 8A [K16622]
* nrros (119907112): transforming growth factor beta activator LRRC33 [K26317]
* 119907183: probable histone deacetylase 1-B [K06067; EC 3.5.1.98]
* 119907257: TGF-beta receptor type-2-like [K04388; EC 2.7.11.30]
* smad10a (119907298): mothers against decapentaplegic homolog 4 isoform X1 [K04501]
* bmp6 (119907990): bone morphogenetic protein 6 [K16620]
* lft1 (119908480): lefty1 [K04668]
* bmp2b (119908523): bone morphogenetic protein 2b [K21283]
* thbs1b (119909012): thrombospondin-1 [K16857]
* 119909029: histone deacetylase 2 isoform X1 [K06067; EC 3.5.1.98]
* 119909065: inhibin beta B chain [K22687]
* 119909133: transforming growth factor beta-3 [K13377]
* grem1a (119909287): gremlin-1a [K23318]
* 119910104: probable histone deacetylase 1-B isoform X1 [K06067; EC 3.5.1.98]
* 119910151: thrombospondin-1-like [K16857]
* grem1b (119910153): gremlin-1 [K23318]
* id3 (119910175): DNA-binding protein inhibitor ID-3 [K17694]
* bmp4 (119910406): bone morphogenetic protein 4 [K04662]
* id2a (119910505): DNA-binding protein inhibitor ID-2a [K17693]
* acvr1l (119910627): activin receptor type-1 [K04675; EC 2.7.11.30]
* tgif1 (119910678): homeobox protein TGIF1 [K19383]
* tgfb3 (119910740): transforming growth factor beta-3 proprotein [K13377]
* 119911452: bone morphogenetic protein receptor type-1A-like isoform X1 [K04673; EC 2.7.11.30]
* myca (119911475): transcriptional regulator Myc-A [K04377]
* tfr2 (119912409): transferrin receptor protein 2 isoform X1 [K23910]
* tfr1b (119912484): LOW QUALITY PROTEIN: transferrin receptor 1b [K06503]
* zfyve16 (119914039): zinc finger FYVE domain-containing protein 16 isoform X1 [K04679]
* bmpr1bb (119914293): bone morphogenetic protein receptor, type IBb isoform X1 [K13578; EC 2.7.11.30]
* smad2 (119914314): mothers against decapentaplegic homolog 2 isoform X1 [K04500]
* smad7 (119914319): mothers against decapentaplegic homolog 7 [K19631]
* smad4a (119914352): mothers against decapentaplegic homolog 4a [K04501]
* 119914826: nodal [K04666]
* 119916133: bone morphogenetic protein 2 [K21283]
* nog2 (119916335): noggin-2 [K04658]
* nog3 (119916502): noggin-3 [K04658]
* ep300a (119916588): histone acetyltransferase p300 isoform X1 [K04498; EC 2.3.1.48]
* bmp5 (119917025): bone morphogenetic protein 5 [K04663]
* ltbp1 (119917373): LOW QUALITY PROTEIN: latent-transforming growth factor beta-binding protein 1 [K19559]
* grem2a (119917429): gremlin-2 [K23318]
* dcn (119918080): decorin [K04660]

Compounds on the reference map, across all species:
Fe3+

Related pathways:
* MAPK signaling pathway; Cell cycle; Ubiquitin mediated proteolysis; Apoptosis
